CMP-3-deoxy-D-manno-octulosonate biosynthesis in Rheinheimera riviphila

Class: Nucleotide-sugar biosynthesis. Proteins placed by automatic annotation (unreviewed entries).

Sub-pathway: CMP-3-deoxy-D-manno-octulosonate from 3-deoxy-D-manno-octulosonate and CTP
Step 1 of 1: 3-deoxy-manno-octulosonate cytidylyltransferase (EC 2.7.7.38). Genes: kdsB (EOE67_02515, A0A437R2V7)
  3-deoxy-alpha-D-manno-oct-2-ulosonate + CTP = CMP-3-deoxy-beta-D-manno-octulosonate + diphosphate [RHEA:23448]
